Tetrahydrofolate biosynthesis in Ectothiorhodosinus mongolicus

Class: Cofactor biosynthesis. Proteins placed by automatic annotation (unreviewed entries).

Sub-pathway: 2-amino-4-hydroxy-6-hydroxymethyl-7,8-dihydropteridine diphosphate from 7,8-dihydroneopterin triphosphate
Step 3 of 4: dihydroneopterin aldolase (EC 4.1.2.25); 7,8-dihydroneopterin epimerase (EC 5.1.99.8). Genes: SAMN05216526_0657 (A0A1R3VPP9)
  7,8-dihydroneopterin = 6-hydroxymethyl-7,8-dihydropterin + glycolaldehyde [RHEA:10540]
  7,8-dihydroneopterin = 7,8-dihydromonapterin [RHEA:45328]

Sub-pathway: 7,8-dihydrofolate from 2-amino-4-hydroxy-6-hydroxymethyl-7,8-dihydropteridine diphosphate and 4-aminobenzoate
Step 1 of 2: dihydropteroate synthase (EC 2.5.1.15). Genes: SAMN05216526_0530 (A0A1R3VNR5)
  (7,8-dihydropterin-6-yl)methyl diphosphate + 4-aminobenzoate = 7,8-dihydropteroate + diphosphate [RHEA:19949]

Sub-pathway: 5,6,7,8-tetrahydrofolate from 7,8-dihydrofolate
Step 1 of 1: dihydrofolate reductase (EC 1.5.1.3). Genes: SAMN05216526_1585 (A0A1R3W7R0)
  (6S)-5,6,7,8-tetrahydrofolate + NADP(+) = 7,8-dihydrofolate + NADPH + H(+) [RHEA:15009]

Not placed at a step:
Other members. Genes: SAMN05216526_0656 (A0A1R3VPR8), SAMN05216526_1600 (A0A1R3W648)
